# PPIE
Organism: Homo sapiens
Evidence: text mining, prediction, high-throughput screens or automatic expansion of pathway diagrams; not curated as such by hand
Identifier: Q9UNP9
Protein name: Peptidyl-prolyl cis-trans isomerase E

Text-mined or predicted regulation:
PRDM14 (PR domain zinc finger protein 14) regulates transcription of PPIE [PAZAR, DoRothEA confidence D; PMID 20953172]
Transcription factors without a cited paper, each regulates transcription of PPIE: CTCF, EGR1, ETS1, FOS, FOXA1, GATA3 [PAZAR, DoRothEA confidence D]